AGORA2 Barnesiella intestinihominis ERR2221140: Nucleotide interconversion
Organism: Barnesiella intestinihominis ERR2221140
41 reactions and 22 genes.

reaction | equation | compartment | EC | gene rule | PMID
ADK1: Adenylate Kinase | AMP + ATP <-> 2 ADP | cytosol | 2.7.4.3 | ERR2221140.contigs.RAST.CDS.1827 | -
ADPRDP: ADPribose Diphosphatase | ADPribose + H2O -> AMP + 2 H+ + alpha-D-Ribose 5-phosphate | cytosol | 3.6.1.13 | ERR2221140.contigs.RAST.CDS.530 | -
ADSS: Adenylosuccinate Synthase | L-aspartate + GTP + IMP -> N6-(1,2-Dicarboxyethyl)-AMP + GDP + 2 H+ + phosphate | cytosol | 6.3.4.4 | ERR2221140.contigs.RAST.CDS.1447 | -
AMPN: AMP nucleosidase | AMP + H2O -> Adenine + alpha-D-Ribose 5-phosphate | cytosol | 3.2.2.4 | ERR2221140.contigs.RAST.CDS.1710 | -
PUNP1: Purine-Nucleoside Phosphorylase (Adenosine) | Adenosine + phosphate <-> Adenine + alpha-D-Ribose 1-phosphate | cytosol | 2.4.2.1 | ERR2221140.contigs.RAST.CDS.1143 or ERR2221140.contigs.RAST.CDS.2118 | -
PUNP7: Purine-Nucleoside Phosphorylase (Xanthosine) | phosphate + xanthosine <-> alpha-D-Ribose 1-phosphate + Xanthine | cytosol | 2.4.2.-, 2.4.2.1 | ERR2221140.contigs.RAST.CDS.2118 or ERR2221140.contigs.RAST.CDS.1143 | -
BPNT: 3, 5-Bisphosphate Nucleotidase | H2O + adenosine 3,5-bismonophosphate(4-) -> AMP + phosphate | cytosol | 3.1.3.7, 3.1.3.97 | - | -
CTPS1: CTP Synthase (NH3) | ATP + Ammonium + UTP -> ADP + CTP + 2 H+ + phosphate | cytosol | 6.3.4.2 | ERR2221140.contigs.RAST.CDS.2668 | -
RNTR3: ribonucleoside-triphosphate reductase (CTP) | CTP + Reduced thioredoxin -> dCTP + H2O + Oxidized thioredoxin | cytosol | 1.17.4.2 | ERR2221140.contigs.RAST.CDS.1439 | -
CYTDK1: ATPcytidine 5-Phosphotransferase | ATP + Cytidine -> ADP + CMP + H+ | cytosol | 2.7.1.213, 2.7.1.48 | ERR2221140.contigs.RAST.CDS.244 or ERR2221140.contigs.RAST.CDS.1331 | -
CYTDK2: cytidine kinase (GTP) | Cytidine + GTP -> CMP + GDP + H+ | cytosol | 2.7.1.213, 2.7.1.48 | ERR2221140.contigs.RAST.CDS.1331 or ERR2221140.contigs.RAST.CDS.244 | -
CYTDK3: ITPcytidine 5-phosphotransferase | Cytidine + ITP(3-) -> CMP + H+ + IDP(3-) | cytosol | 2.7.4.14 | ERR2221140.contigs.RAST.CDS.1981 or ERR2221140.contigs.RAST.CDS.339 | -
CYTDK4: UTPcytidine 5-phosphotransferase | Cytidine + UTP -> CMP + H+ + UDP | cytosol | 2.7.1.48 | ERR2221140.contigs.RAST.CDS.244 or ERR2221140.contigs.RAST.CDS.1331 | -
CYTK1: Cytidylate Kinase (CMP) | ATP + CMP <-> ADP + CDP | cytosol | 2.7.4.14, 2.7.4.25 | ERR2221140.contigs.RAST.CDS.339 or ERR2221140.contigs.RAST.CDS.1981 | -
CYTK2: Cytidylate Kinase (dCMP) | ATP + dCMP <-> ADP + dCDP | cytosol | 2.7.4.13, 2.7.4.14, 2.7.4.25 | ERR2221140.contigs.RAST.CDS.339 or ERR2221140.contigs.RAST.CDS.1981 | -
DGK1: Deoxyguanylate Kinase (dGMP:ATP) | ATP + dGMP <-> ADP + dGDP | cytosol | 2.7.4.12, 2.7.4.13, 2.7.4.8 | ERR2221140.contigs.RAST.CDS.1492 | -
DURIK1: Deoxyuridine Kinase (ATP:Deoxyuridine) | ATP + Deoxyuridine -> ADP + dUMP + H+ | cytosol | 2.7.1.145, 2.7.1.21 | ERR2221140.contigs.RAST.CDS.2300 | -
TMDS: Thymidylate Synthase | dUMP + 5,10-Methylenetetrahydrofolate -> 7,8-Dihydrofolate + dTMP | cytosol | 2.1.1.45 | ERR2221140.contigs.RAST.CDS.2628 | -
DTMPK: DTMP Kinase | ATP + dTMP -> ADP + dTDP | cytosol | 2.7.4.12, 2.7.4.13, 2.7.4.9 | - | -
NDPK4: Nucleoside-Diphosphate Kinase (ATP:dTDP) | ATP + dTDP <-> ADP + dTTP | cytosol | 2.7.4.6 | - | -
DURIPP: Deoxyuridine Phosphorylase | Deoxyuridine + phosphate <-> 2-Deoxy-D-ribose 1-phosphate + uracil | cytosol | 2.4.2.1, 2.4.2.2, 2.4.2.3, 2.4.2.4 | ERR2221140.contigs.RAST.CDS.2118 or ERR2221140.contigs.RAST.CDS.1143 | -
IMPD: IMP Dehydrogenase | H2O + IMP + NAD+ -> H+ + NADH + Xanthosine 5-phosphate | cytosol | 1.1.1.205 | ERR2221140.contigs.RAST.CDS.3019 | -
GMPS2: GMP Synthase | ATP + L-glutamine + H2O + Xanthosine 5-phosphate -> AMP + L-glutamate + GMP + 2 H+ + Diphosphate | cytosol | 6.3.5.2 | ERR2221140.contigs.RAST.CDS.2041 or ERR2221140.contigs.RAST.CDS.1019 | -
GK1: Guanylate Kinase (GMP:ATP) | ATP + GMP <-> ADP + GDP | cytosol | 2.7.4.8 | ERR2221140.contigs.RAST.CDS.1492 | -
GK2: guanylate kinase (GMPdATP) | dATP + GMP <-> dADP + GDP | cytosol | 2.7.4.8 | ERR2221140.contigs.RAST.CDS.1492 | -
UMPK5: UMP Kinase (dATP) | dATP + UMP <-> dADP + UDP | cytosol | - | - | -
r0345: ATP:AMP Phosphotransferase Ec:2.7.4.11 | ATP + dAMP(2-) <-> ADP + dADP | cytosol | 2.7.4.11 | ERR2221140.contigs.RAST.CDS.1827 | -
NTD9: 5-Nucleotidase (GMP) | GMP + H2O -> Guanosine + phosphate | cytosol | 3.1.3.5 | ERR2221140.contigs.RAST.CDS.2391 or ERR2221140.contigs.RAST.CDS.2390 | -
NTD10: 5-Nucleotidase (XMP) | H2O + Xanthosine 5-phosphate -> phosphate + xanthosine | cytosol | 3.1.3.5 | ERR2221140.contigs.RAST.CDS.2390 or ERR2221140.contigs.RAST.CDS.2391 | -
NTD6: 5-Nucleotidase (dAMP) | dAMP(2-) + H2O -> 2-deoxyadenosine + phosphate | cytosol | 3.1.3.5, 3.1.3.89 | ERR2221140.contigs.RAST.CDS.2390 or ERR2221140.contigs.RAST.CDS.2391 | -
NTD7: 5-Nucleotidase (AMP) | AMP + H2O -> Adenosine + phosphate | cytosol | 3.1.3.5 | ERR2221140.contigs.RAST.CDS.2390 or ERR2221140.contigs.RAST.CDS.2391 | -
NTD8: 5-Nucleotidase (dGMP) | dGMP + H2O -> Deoxyguanosine + phosphate | cytosol | 3.1.3.5, 3.1.3.89 | ERR2221140.contigs.RAST.CDS.2390 or ERR2221140.contigs.RAST.CDS.2391 | -
PPGPPDP: guanosine-3,5-bis(diphosphate) 3-diphosphatase | H2O + Guanosine 3,5-bis(diphosphate) -> GDP + Diphosphate | cytosol | 3.1.7.2 | ERR2221140.contigs.RAST.CDS.332 | -
RNTR1: ribonucleoside-triphosphate reductase (ATP) | ATP + Reduced thioredoxin -> dATP + H2O + Oxidized thioredoxin | cytosol | 1.17.4.2 | ERR2221140.contigs.RAST.CDS.1439 | -
RNTR2: ribonucleoside-triphosphate reductase (GTP) | GTP + Reduced thioredoxin -> dGTP + H2O + Oxidized thioredoxin | cytosol | 1.17.4.2 | ERR2221140.contigs.RAST.CDS.1439 | -
NTPTP1: Nucleoside triphosphate tripolyhydrolase | dGTP + H2O -> Deoxyguanosine + triphosphate(5-) | cytosol | 3.1.5.1 | ERR2221140.contigs.RAST.CDS.405 | -
ADK2: adenylate kinase (Inorganic triphosphate) | AMP + triphosphate(5-) <-> ADP + Diphosphate | cytosol | 2.7.4.3 | ERR2221140.contigs.RAST.CDS.1827 | -
RNTR4: ribonucleoside-triphosphate reductase (UTP) | Reduced thioredoxin + UTP -> dUTP + H2O + Oxidized thioredoxin | cytosol | 1.17.4.2 | ERR2221140.contigs.RAST.CDS.1439 | -
TMDK1: Thymidine Kinase (ATP:Thymidine) | ATP + Thymidine -> ADP + dTMP + H+ | cytosol | 2.7.1.145, 2.7.1.21 | ERR2221140.contigs.RAST.CDS.2300 | -
UMPK3: UMP Kinase (UTP) | UMP + UTP <-> 2 UDP | cytosol | - | - | -
UMPK4: UMP Kinase (GTP) | GTP + UMP <-> GDP + UDP | cytosol | - | - | -

Genes: ERR2221140.contigs.RAST.CDS.1827, ERR2221140.contigs.RAST.CDS.530, ERR2221140.contigs.RAST.CDS.1447, ERR2221140.contigs.RAST.CDS.1710, ERR2221140.contigs.RAST.CDS.2668, ERR2221140.contigs.RAST.CDS.244, ERR2221140.contigs.RAST.CDS.1331, ERR2221140.contigs.RAST.CDS.1981, ERR2221140.contigs.RAST.CDS.339, ERR2221140.contigs.RAST.CDS.1492, ERR2221140.contigs.RAST.CDS.2300, ERR2221140.contigs.RAST.CDS.2118, ERR2221140.contigs.RAST.CDS.1143, ERR2221140.contigs.RAST.CDS.2041, ERR2221140.contigs.RAST.CDS.1019, ERR2221140.contigs.RAST.CDS.3019, ERR2221140.contigs.RAST.CDS.2390, ERR2221140.contigs.RAST.CDS.2391, ERR2221140.contigs.RAST.CDS.405, ERR2221140.contigs.RAST.CDS.332, ERR2221140.contigs.RAST.CDS.1439, ERR2221140.contigs.RAST.CDS.2628